Circadian rhythm - Nomascus leucogenys (northern white-cheeked gibbon)
KEGG pathway nle04710
Organism: Nomascus leucogenys (northern white-cheeked gibbon) (Eukaryotes > Animals > Mammals > Primates)
Projected from a reference pathway through KEGG orthologs, so not all of it need apply to this organism.
Class: Organismal Systems > Environmental adaptation

Circadian rhythm is an internal biological clock, which enables to sustain an approximately 24-hour rhythm in the absence of environmental cues. In mammals, the circadian clock mechanism consists of cell-autonomous transcription-translation feedback loops that drive rhythmic, 24-hour expression patterns of core clock components. The first negative feedback loop is a rhythmic transcription of period genes (PER1, PER2, and PER3) and chryptochrome genes (CRY1 and CRY2). PER and CRY proteins form a heterodimer, which acts on the CLOCK/BMAL1 heterodimer to repress its own transcription. PER and CRY proteins are phosphorylated by casein kinase epsilon (CKIepsilon), which leads to degradation and restarting of the cycle. The second loop is a positive feedback loop driven by the CLOCK/BMAL1 heterodimer, which initiates transcription of target genes containing E-box cis-regulatory enhancer sequences.

Interactions and regulation (reference wiring, genes placed by orthology):
RORA/RORB/RORC is linked to NFIL3, BMAL1 and CRY2/CRY1 (relation type not given).
CREB1 is linked to PER1/PER2/PER3 (relation type not given).
NR1D1/NR1D2 is linked to NFIL3, BMAL1 and CRY2/CRY1 (relation type not given).
NFIL3 is linked to RORA/RORB/RORC, NR1D1/NR1D2 and PER1/PER2/PER3 (relation type not given).
BHLHE40/BHLHE41/100607687 [BHLHB2] is linked to BMAL1 (relation type not given).
DBP is linked to RORA/RORB/RORC, NR1D1/NR1D2 and PER1/PER2/PER3 (relation type not given).
The complex of CRY2/CRY1 + PER2 + CSNK1D/100607246 [CSNK1E] is linked to the complex of BMAL1 + CLOCK/NPAS2 (relation type not given).
The complex of BMAL1 + CLOCK/NPAS2 is linked to CRY2/CRY1, PER1/PER2/PER3, BHLHE40/BHLHE41/100607687 [BHLHB2], DBP and NR1D1/NR1D2 (relation type not given).
CSNK1D/100607246 [CSNK1E] is linked to PER1/PER2/PER3 (relation type not given).
The complex of RBX1/CUL1/SKP1 + BTRC/FBXW11 is linked to PER1/PER2/PER3 (relation type not given).
The complex of RBX1/CUL1/SKP1 + FBXL21P is linked to CRY2/CRY1 (relation type not given).
FBXL21P is linked to FBXL3 (relation type not given).
The complex of RBX1/CUL1/SKP1 + FBXL3 is linked to CRY2/CRY1 (relation type not given).
PRKAA2 group (PRKAA2, PRKAA1, PRKAB2, PRKAB1, PRKAG2, PRKAG3, PRKAG1) is linked to CRY2/CRY1 (relation type not given).

Genes:
CRY2 (100579417): cryptochrome-2 isoform X1 [K02295]
FBXL21P (100579601): putative F-box/LRR-repeat protein 21 [K10287]
CUL1 (100580180): cullin-1 isoform X1 [K03347]
NPAS2 (100580772): neuronal PAS domain-containing protein 2 isoform X1 [K09026]
FBXL3 (100580993): F-box/LRR-repeat protein 3 [K10269]
PRKAA2 (100582042): 5'-AMP-activated protein kinase catalytic subunit alpha-2 isoform X1 [K07198; EC 2.7.11.31]
CRY1 (100582392): cryptochrome-1 [K02295]
BTRC (100583099): F-box/WD repeat-containing protein 1A isoform X1 [K03362]
BHLHE41 (100585725): class E basic helix-loop-helix protein 41 [K03730]
PER3 (100586094): period circadian protein homolog 3 isoform X1 [K21945]
RORB (100586162): nuclear receptor ROR-beta [K08533]
CREB1 (100586647): cyclic AMP-responsive element-binding protein 1 isoform X2 [K05870]
PER1 (100587095): period circadian protein homolog 1 isoform X1 [K21944]
NFIL3 (100587135): nuclear factor interleukin-3-regulated protein [K09059]
RORA (100587959): nuclear receptor ROR-alpha isoform X1 [K08532]
BHLHE40 (100588063): class E basic helix-loop-helix protein 40 [K03729]
DBP (100588181): D site-binding protein [K09056]
NR1D2 (100594763): nuclear receptor subfamily 1 group D member 2 [K08531]
PRKAA1 (100595096): 5'-AMP-activated protein kinase catalytic subunit alpha-1 isoform X1 [K07198; EC 2.7.11.31]
RBX1 (100596079): E3 ubiquitin-protein ligase RBX1 isoform X1 [K03868; EC 2.3.2.32]
PER2 (100596712): period circadian protein homolog 2 isoform X2 [K02633]
SKP1 (100596865): S-phase kinase-associated protein 1 [K03094]
PRKAB2 (100597131): 5'-AMP-activated protein kinase subunit beta-2 [K07199]
PRKAG2 (100598921): 5'-AMP-activated protein kinase subunit gamma-2 isoform X3 [K07200]
RORC (100599319): nuclear receptor ROR-gamma isoform X1 [K08534]
PRKAB1 (100600676): 5'-AMP-activated protein kinase subunit beta-1 [K07199]
BMAL1 (100601785): aryl hydrocarbon receptor nuclear translocator-like protein 1 isoform X1 [K02296]
NR1D1 (100602478): nuclear receptor subfamily 1 group D member 1 [K03728]
CSNK1D (100604834): casein kinase I isoform X1 [K08959; EC 2.7.11.1]
FBXW11 (100605260): F-box/WD repeat-containing protein 11 isoform X7 [K03362]
CLOCK (100606130): circadian locomoter output cycles protein kaput isoform X1 [K02223; EC 2.3.1.48]
PRKAG3 (100606474): 5'-AMP-activated protein kinase subunit gamma-3 [K07200]
PRKAG1 (100607037): 5'-AMP-activated protein kinase subunit gamma-1 [K07200]
100607246: casein kinase I isoform X1 [K08960; EC 2.7.11.1]
100607687: class B basic helix-loop-helix protein 2 [K03729]

Compounds on the reference map, across all species:
Calcium cation; 3',5'-Cyclic AMP

Related pathways:
MAPK signaling pathway; Ubiquitin mediated proteolysis; Circadian entrainment
